Regulon: Lj2g3v1195240 targets
Species: Lotus japonicus
Database: PlantRegMap
Method: promoter scan with the factor's binding motif, no further support

Genes with the motif in their promoter (561):
Lj0g3v0002999, Lj0g3v0006699, Lj0g3v0008029, Lj0g3v0008399, Lj0g3v0010719, Lj0g3v0012359, Lj0g3v0012639, Lj0g3v0014229, Lj0g3v0014629, Lj0g3v0015019, Lj0g3v0015029, Lj0g3v0016089, Lj0g3v0016099, Lj0g3v0017969, Lj0g3v0018499, Lj0g3v0021469, Lj0g3v0022279, Lj0g3v0023179, Lj0g3v0023209, Lj0g3v0023229, Lj0g3v0023269, Lj0g3v0024789, Lj0g3v0024799, Lj0g3v0032679, Lj0g3v0035399,
Lj0g3v0035819, Lj0g3v0036029, Lj0g3v0036259, Lj0g3v0036639, Lj0g3v0039309, Lj0g3v0040529, Lj0g3v0042029, Lj0g3v0045829, Lj0g3v0046329, Lj0g3v0046349, Lj0g3v0048309, Lj0g3v0050019, Lj0g3v0059299, Lj0g3v0061479, Lj0g3v0061539, Lj0g3v0063959, Lj0g3v0066039, Lj0g3v0066049, Lj0g3v0066479, Lj0g3v0069149, Lj0g3v0070879, Lj0g3v0070969, Lj0g3v0074029, Lj0g3v0078579, Lj0g3v0082959,
Lj0g3v0083189, Lj0g3v0085529, Lj0g3v0085849, Lj0g3v0088799, Lj0g3v0089269, Lj0g3v0089839, Lj0g3v0091229, Lj0g3v0091359, Lj0g3v0093589, Lj0g3v0096269, Lj0g3v0096549, Lj0g3v0102779, Lj0g3v0105929, Lj0g3v0109039, Lj0g3v0109799, Lj0g3v0111749, Lj0g3v0114659, Lj0g3v0115549, Lj0g3v0122469, Lj0g3v0123189, Lj0g3v0123659, Lj0g3v0124189, Lj0g3v0128459, Lj0g3v0131709, Lj0g3v0135039,
Lj0g3v0137079, Lj0g3v0137369, Lj0g3v0139509, Lj0g3v0140019, Lj0g3v0141209, Lj0g3v0142229, Lj0g3v0144049, Lj0g3v0144609, Lj0g3v0145189, Lj0g3v0146359, Lj0g3v0148009, Lj0g3v0148259, Lj0g3v0148529, Lj0g3v0148539, Lj0g3v0148929, Lj0g3v0149039, Lj0g3v0149049, Lj0g3v0151909, Lj0g3v0152509, Lj0g3v0153449, Lj0g3v0158539, Lj0g3v0160119, Lj0g3v0160149, Lj0g3v0160539, Lj0g3v0162869,
Lj0g3v0164099, Lj0g3v0166059, Lj0g3v0168789, Lj0g3v0175399, Lj0g3v0175409, Lj0g3v0176049, Lj0g3v0178039, Lj0g3v0181549, Lj0g3v0181559, Lj0g3v0184329, Lj0g3v0184689, Lj0g3v0185689, Lj0g3v0185869, Lj0g3v0186209, Lj0g3v0188179, Lj0g3v0189559, Lj0g3v0189779, Lj0g3v0189799, Lj0g3v0189809, Lj0g3v0189849, Lj0g3v0190909, Lj0g3v0191569, Lj0g3v0192879, Lj0g3v0195669, Lj0g3v0196079,
Lj0g3v0197469, Lj0g3v0198509, Lj0g3v0199209, Lj0g3v0204749, Lj0g3v0209679, Lj0g3v0211399, Lj0g3v0214879, Lj0g3v0219449, Lj0g3v0219609, Lj0g3v0223879, Lj0g3v0226029, Lj0g3v0226129, Lj0g3v0226249, Lj0g3v0229149, Lj0g3v0229449, Lj0g3v0230219, Lj0g3v0231209, Lj0g3v0232199, Lj0g3v0234439, Lj0g3v0236599, Lj0g3v0236609, Lj0g3v0237259, Lj0g3v0242349, Lj0g3v0242369, Lj0g3v0242379,
Lj0g3v0242539, Lj0g3v0244899, Lj0g3v0244909, Lj0g3v0245869, Lj0g3v0245879, Lj0g3v0245889, Lj0g3v0245909, Lj0g3v0245919, Lj0g3v0253899, Lj0g3v0258559, Lj0g3v0264109, Lj0g3v0265569, Lj0g3v0267219, Lj0g3v0272429, Lj0g3v0274039, Lj0g3v0277749, Lj0g3v0278089, Lj0g3v0278099, Lj0g3v0278329, Lj0g3v0278369, Lj0g3v0282409, Lj0g3v0282759, Lj0g3v0283869, Lj0g3v0284079, Lj0g3v0284879,
Lj0g3v0286089, Lj0g3v0286859, Lj0g3v0287119, Lj0g3v0287729, Lj0g3v0287779, Lj0g3v0288129, Lj1g3v0114220, Lj1g3v0131170, Lj1g3v0411360, Lj1g3v0411380, Lj1g3v0411430, Lj1g3v0411440, Lj1g3v0414780, Lj1g3v0415530, Lj1g3v0415780, Lj1g3v0415790, Lj1g3v0450180, Lj1g3v0488880, Lj1g3v0526510, Lj1g3v0569230, Lj1g3v0592080, Lj1g3v0592110, Lj1g3v0605110, Lj1g3v0606190, Lj1g3v0651940,
Lj1g3v0705330, Lj1g3v0705420, Lj1g3v0726950, Lj1g3v0839130, Lj1g3v0841470, Lj1g3v0841620, Lj1g3v0984230, Lj1g3v1289030, Lj1g3v1441360, Lj1g3v1784240, Lj1g3v1786180, Lj1g3v1810100, Lj1g3v1915000, Lj1g3v2035060, Lj1g3v2063100, Lj1g3v2096020, Lj1g3v2096050, Lj1g3v2124850, Lj1g3v2141140, Lj1g3v2142290, Lj1g3v2159720, Lj1g3v2195320, Lj1g3v2250560, Lj1g3v2451210, Lj1g3v2533800,
Lj1g3v2580600, Lj1g3v2580730, Lj1g3v2623730, Lj1g3v2659340, Lj1g3v2835980, Lj1g3v2953740, Lj1g3v3022350, Lj1g3v3023540, Lj1g3v3040480, Lj1g3v3040490, Lj1g3v3088390, Lj1g3v3088400, Lj1g3v3101580, Lj1g3v3137820.3, Lj1g3v3329970, Lj1g3v3381320, Lj1g3v3404330, Lj1g3v3478250, Lj1g3v3610570, Lj1g3v3648770, Lj1g3v3740540, Lj1g3v3847040, Lj1g3v3847320, Lj1g3v3892250, Lj1g3v3892360,
Lj1g3v3948160, Lj1g3v3975920, Lj1g3v4059010, Lj1g3v4082030, Lj1g3v4139510, Lj1g3v4192290, Lj1g3v4202330, Lj1g3v4317620, Lj1g3v4447000, Lj1g3v4449210, Lj1g3v4484120, Lj1g3v4578640, Lj1g3v4578790, Lj1g3v4579420, Lj1g3v4691530, Lj1g3v4694330, Lj1g3v4694340, Lj1g3v4763720, Lj1g3v4763930, Lj1g3v4763970, Lj1g3v4763980, Lj1g3v4764270, Lj1g3v4806350, Lj1g3v4864240, Lj1g3v4864310,
Lj1g3v4931110, Lj1g3v4931120, Lj1g3v4931130, Lj1g3v5020920, Lj1g3v5021230, Lj2g3v0000150, Lj2g3v0000170, Lj2g3v0000230, Lj2g3v0010570, Lj2g3v0039060, Lj2g3v0044980, Lj2g3v0063750, Lj2g3v0136350, Lj2g3v0136440, Lj2g3v0156980, Lj2g3v0438990, Lj2g3v0440410, Lj2g3v0440420, Lj2g3v0561240, Lj2g3v0561250, Lj2g3v0592870, Lj2g3v0620890, Lj2g3v0632640, Lj2g3v0636200, Lj2g3v0636910,
Lj2g3v0766390, Lj2g3v0914760, Lj2g3v0914880, Lj2g3v0914890, Lj2g3v0914920, Lj2g3v0917320, Lj2g3v1014260, Lj2g3v1034430, Lj2g3v1069090, Lj2g3v1069170, Lj2g3v1102920, Lj2g3v1155590, Lj2g3v1172490, Lj2g3v1278970, Lj2g3v1366080, Lj2g3v1366090, Lj2g3v1403740, Lj2g3v1451710, Lj2g3v1520920, Lj2g3v1561940, Lj2g3v1600990, Lj2g3v1647720, Lj2g3v1647730, Lj2g3v1659310, Lj2g3v1659320,
Lj2g3v1671010, Lj2g3v1705400, Lj2g3v1729110, Lj2g3v1849270, Lj2g3v1980790, Lj2g3v1985350, Lj2g3v1985360, Lj2g3v1988930, Lj2g3v2001620, Lj2g3v2002900, Lj2g3v2089590, Lj2g3v2124170, Lj2g3v2124180, Lj2g3v2124590, Lj2g3v2256200, Lj2g3v2365870, Lj2g3v2411350, Lj2g3v2412460, Lj2g3v2689050, Lj2g3v2878330, Lj2g3v2902410, Lj2g3v2904750, Lj2g3v2904770, Lj2g3v2904780, Lj2g3v2925140,
Lj2g3v3091740, Lj2g3v3210780, Lj2g3v3221820, Lj2g3v3223900, Lj2g3v3315600, Lj2g3v3319300, Lj3g3v0014450, Lj3g3v0381630, Lj3g3v0566060, Lj3g3v0669120, Lj3g3v0669140, Lj3g3v0681760, Lj3g3v0681770, Lj3g3v0697060, Lj3g3v0718670, Lj3g3v0718720, Lj3g3v0719850, Lj3g3v0719910, Lj3g3v0755090, Lj3g3v0755200, Lj3g3v0965820, Lj3g3v0966520, Lj3g3v1011070, Lj3g3v1011080, Lj3g3v1101570,
Lj3g3v1407460, Lj3g3v1581450, Lj3g3v1642190, Lj3g3v1665980, Lj3g3v1680460, Lj3g3v1776510, Lj3g3v1776520, Lj3g3v1993730, Lj3g3v1993750, Lj3g3v2040170, Lj3g3v2188130, Lj3g3v2247090, Lj3g3v2315510, Lj3g3v2316660, Lj3g3v2364180, Lj3g3v2385390, Lj3g3v2516490, Lj3g3v2576180, Lj3g3v2693460, Lj3g3v2704600, Lj3g3v2739660, Lj3g3v2808020, Lj3g3v2838590, Lj3g3v2848790, Lj3g3v2851180,
Lj3g3v2886920, Lj3g3v2886930, Lj3g3v2888710, Lj3g3v2905170, Lj3g3v2923160, Lj3g3v3188540, Lj3g3v3430250, Lj3g3v3500240, Lj3g3v3510270, Lj3g3v3510280, Lj3g3v3511380, Lj3g3v3511390, Lj3g3v3735560, Lj4g3v0120330, Lj4g3v0200070, Lj4g3v0244060, Lj4g3v0256550, Lj4g3v0280830, Lj4g3v0280840, Lj4g3v0280890, Lj4g3v0336280, Lj4g3v0423150, Lj4g3v0450390, Lj4g3v0462520, Lj4g3v0462560,
Lj4g3v0462650, Lj4g3v0472940, Lj4g3v0484830, Lj4g3v0484840, Lj4g3v0484860, Lj4g3v0486180, Lj4g3v0506970, Lj4g3v0575500, Lj4g3v0620540, Lj4g3v0631090, Lj4g3v0631110, Lj4g3v0633270, Lj4g3v0644090, Lj4g3v0668230, Lj4g3v0685420, Lj4g3v0770770, Lj4g3v0974400, Lj4g3v1037610, Lj4g3v1073430, Lj4g3v1089340, Lj4g3v1153100, Lj4g3v1153110, Lj4g3v1154550, Lj4g3v1214950, Lj4g3v1223700,
Lj4g3v1260330, Lj4g3v1286080, Lj4g3v1286160, Lj4g3v1286170, Lj4g3v1286200, Lj4g3v1313780, Lj4g3v1327490, Lj4g3v1333540, Lj4g3v1335300, Lj4g3v1345700, Lj4g3v1389510, Lj4g3v1476200, Lj4g3v1514840, Lj4g3v1560520, Lj4g3v1635260, Lj4g3v1660970, Lj4g3v1880490, Lj4g3v1881390, Lj4g3v1957740, Lj4g3v2093830, Lj4g3v2120310, Lj4g3v2172780, Lj4g3v2214960, Lj4g3v2295730, Lj4g3v2298220,
Lj4g3v2665310, Lj4g3v2690710, Lj4g3v2692390, Lj4g3v2704640, Lj4g3v2916450, Lj4g3v3056170, Lj4g3v3061530, Lj4g3v3099180, Lj4g3v3099190, Lj4g3v3114000, Lj5g3v0068790, Lj5g3v0085140, Lj5g3v0238150, Lj5g3v0290670, Lj5g3v0290680, Lj5g3v0296080, Lj5g3v0324510, Lj5g3v0348750, Lj5g3v0433740, Lj5g3v0466030, Lj5g3v0523200, Lj5g3v0526540, Lj5g3v0615280, Lj5g3v0670420, Lj5g3v0706550,
Lj5g3v0802970, Lj5g3v0868280, Lj5g3v0931550, Lj5g3v1002020, Lj5g3v1004350, Lj5g3v1131950, Lj5g3v1176700, Lj5g3v1494580, Lj5g3v1494590, Lj5g3v1516730, Lj5g3v1601850, Lj5g3v1602260, Lj5g3v1602320, Lj5g3v1749190, Lj5g3v1853430, Lj5g3v1913950, Lj5g3v1957010, Lj5g3v1972340, Lj5g3v1999230, Lj5g3v2013640, Lj5g3v2013890, Lj5g3v2029560, Lj5g3v2258500, Lj5g3v2258590, Lj5g3v2266330,
Lj5g3v2298030, Lj6g3v0217240, Lj6g3v0523970, Lj6g3v0574990, Lj6g3v0575000, Lj6g3v0575010, Lj6g3v0575020, Lj6g3v0815590, Lj6g3v0898610, Lj6g3v0920210, Lj6g3v0920270, Lj6g3v0920400, Lj6g3v0920760, Lj6g3v0920980, Lj6g3v0925770, Lj6g3v0927460, Lj6g3v1065670, Lj6g3v1077990, Lj6g3v1093300, Lj6g3v1093540, Lj6g3v1137460, Lj6g3v1214010, Lj6g3v1370750, Lj6g3v1415830, Lj6g3v1468240,
Lj6g3v1537040, Lj6g3v1693880, Lj6g3v1790940, Lj6g3v1880010, Lj6g3v1931490, Lj6g3v1954000, Lj6g3v2006410, Lj6g3v2006590, Lj6g3v2274340, Lj6g3v2274750, Ljchlorog3v0000620
